Pathway: Cationic antimicrobial peptide (CAMP) resistance - Chromobacterium rhizoryzae
KEGG pathway crz01503
Organism: Chromobacterium rhizoryzae (Prokaryotes > Bacteria > Betaproteobacteria > Chromobacterium)
The steps and any description are KEGG's general ones. This genome's genes are matched to them by orthology.
Class: Human Diseases > Drug resistance: antimicrobial

## Interactions and regulation (reference wiring, genes placed by orthology)
  Key: -> activation, -| inhibition, => induced expression, =| repressed expression, --- binding, -+- dissociation, ..> indirect effect, -/- lost interaction, ... state change.
  D1345_07055 [acrA] group (D1345_07055 [acrA], D1345_21560 [acrA], D1345_13580 [acrA], D1345_00580 [acrA]) --- D1345_07060 [acrB]/D1345_21565 [acrB]
  the complex of D1345_07055 [acrA] group + D1345_07060 [acrB]/D1345_21565 [acrB] --- D1345_02930 [tolC]
  D1345_07330 [lpxA] -> KDO2-lipid A

## Genes
  D1345_21345: phospholipid:lipid A palmitoyltransferase [K12973; EC 2.3.1.251]
  D1345_20225: glycosyltransferase [K10012; EC 2.4.2.53]
  D1345_20240: 4-deoxy-4-formamido-L-arabinose-phosphoundecaprenol deformylase [K13014; EC 3.5.1.-]
  D1345_19040: N-acetylmuramoyl-L-alanine amidase [K01448; EC 3.5.1.28]
  D1345_14260: L,D-transpeptidase [K19236]
  D1345_06765: DegQ family serine endoprotease [K04771; EC 3.4.21.107]
  D1345_08440: DegQ family serine endoprotease [K04771; EC 3.4.21.107]
  D1345_07185: thiol:disulfide interchange protein DsbA/DsbL [K03673; EC 1.8.4.15]
  D1345_19120: thiol:disulfide interchange protein DsbA/DsbL [K03673; EC 1.8.4.15]
  D1345_07055: efflux RND transporter periplasmic adaptor subunit [K03585]
  D1345_21560: efflux RND transporter periplasmic adaptor subunit [K03585]
  D1345_13580: efflux RND transporter periplasmic adaptor subunit [K03585]
  D1345_00580: efflux RND transporter periplasmic adaptor subunit [K03585]
  D1345_07060: multidrug efflux RND transporter permease subunit [K18138]
  D1345_21565: multidrug efflux RND transporter permease subunit [K18138]
  D1345_02930: type I secretion system [K12340]
  D1345_07330: acyl-ACP--UDP-N-acetylglucosamine O-acyltransferase [K00677; EC 2.3.1.129]
